Carbohydrate-active enzymes of one genome, by CAZy family (locus or protein name [GenBank protein]).
Glycoside Hydrolases (GH) in 99 proteins; GlycosylTransferases (GT) in 62 proteins; Polysaccharide Lyases (PL) in 4 proteins; Carbohydrate Esterases (CE) in 12 proteins; Carbohydrate-Binding Modules (CBM) in 35 proteins

GH1
  HFZ78_01465 [QIZ05573.1]
  HFZ78_02020 [QIZ05670.1]
  HFZ78_06835 [QIZ06456.1]
  HFZ78_29560 [QIZ10345.1]
  HFZ78_16905 [QIZ10991.1]
GH2
  HFZ78_29480 [QIZ10331.1]
  HFZ78_29475 [QIZ10330.1]
  HFZ78_16915 [QIZ08201.1]
  HFZ78_05785 [QIZ10794.1]
  HFZ78_06005 (EbgA) [QIZ10801.1]
GH3
  HFZ78_05830 [QIZ06299.1]
  HFZ78_23420 [QIZ09287.1]
  HFZ78_05825 [QIZ10795.1]
  HFZ78_18910 (NagZ) [QIZ08523.1]
  HFZ78_23215 [QIZ09252.1]
  HFZ78_13090 [QIZ07551.1]
  HFZ78_22780 (NagZ) [QIZ09180.1]
  HFZ78_13025 [QIZ07539.1]
  HFZ78_22370 [QIZ09114.1]
  HFZ78_16925 [QIZ08203.1]
  HFZ78_16935 [QIZ08205.1]
GH4
  HFZ78_05045 [QIZ06169.1]
  HFZ78_01220 [QIZ05540.1]
  HFZ78_14670 [QIZ07811.1]
  HFZ78_23570 [QIZ09312.1]
GH13
  HFZ78_10530 [QIZ07088.1]
  HFZ78_02415 [QIZ05745.1]
  HFZ78_08140 [QIZ06682.1]
  HFZ78_06155 [QIZ06339.1]
  HFZ78_20940 (TreC) [QIZ08867.1]
GH18
  HFZ78_03675 [QIZ05959.1]
  HFZ78_14580 [QIZ10953.1]
  HFZ78_20335 [QIZ08761.1]
GH18+CE4+GT2
  HFZ78_00705 [QIZ10718.1]
GH20
  HFZ78_01500 [QIZ05579.1]
  HFZ78_29555 [QIZ10344.1]
GH23
  HFZ78_05480 [QIZ06243.1]
GH30
  HFZ78_13070 [QIZ07547.1]
  HFZ78_29665 [QIZ10365.1]
GH30+CBM13
  HFZ78_16275 [QIZ08096.1]
GH31
  HFZ78_29700 (YicI) [QIZ10370.1]
GH32
  HFZ78_08070 [QIZ06669.1]
  HFZ78_08055 [QIZ06666.1]
  HFZ78_00150 [QIZ05372.1]
  HFZ78_05080 [QIZ06176.1]
  HFZ78_08010 [QIZ06659.1]
  HFZ78_15985 [QIZ08045.1]
GH32+CBM38+CBM38+GH32+CBM38
  HFZ78_08065 [QIZ06668.1]
GH35
  HFZ78_16535 [QIZ08135.1]
GH36
  HFZ78_08165 [QIZ06685.1]
  HFZ78_05915 [QIZ06312.1]
  HFZ78_05075 [QIZ06175.1]
  HFZ78_05790 [QIZ06292.1]
  HFZ78_29565 [QIZ10346.1]
GH38
  HFZ78_01115 (MngB) [QIZ05520.1]
  HFZ78_01495 [QIZ05578.1]
  HFZ78_01515 [QIZ05582.1]
  HFZ78_29470 [QIZ10329.1]
  HFZ78_29590 [QIZ10350.1]
  HFZ78_29645 [QIZ10361.1]
  HFZ78_29500 [QIZ10335.1]
GH42
  HFZ78_29670 [QIZ10366.1]
  HFZ78_24155 [QIZ09396.1]
GH43
  HFZ78_14050 [QIZ07716.1]
  HFZ78_14025 (fragment) [QIZ10943.1]
GH43+CBM42
  HFZ78_14020 [QIZ07711.1]
GH43+CBM91
  HFZ78_05685 [QIZ06278.1]
  HFZ78_13005 [QIZ07535.1]
GH51
  HFZ78_13075 [QIZ07548.1]
  HFZ78_29405 [QIZ10316.1]
GH63
  HFZ78_06000 [QIZ06325.1]
GH65
  HFZ78_06190 [QIZ06345.1]
GH68
  HFZ78_08075 [QIZ06670.1]
  HFZ78_08085 [QIZ06672.1]
  HFZ78_08080 [QIZ06671.1]
GH73
  HFZ78_31115 [QIZ10628.1]
GH78
  HFZ78_13065 [QIZ07546.1]
GH84
  HFZ78_29510 [QIZ10337.1]
GH85+CBM32
  HFZ78_01525 [QIZ05584.1]
GH88
  HFZ78_11015 [QIZ07175.1]
GH91
  HFZ78_18140 [QIZ08397.1]
GH106
  HFZ78_16875 [QIZ08194.1]
GH117
  HFZ78_11020 [QIZ10900.1]
GH125
  HFZ78_01510 [QIZ05581.1]
GH170
  HFZ78_00410 [QIZ05417.1]
  HFZ78_01265 [QIZ05549.1]
GH172
  HFZ78_00155 [QIZ05373.1]
GHnc
  HFZ78_31555 [QIZ11211.1]
  HFZ78_29640 [QIZ10360.1]
  HFZ78_29605 [QIZ10353.1]
GT1
  HFZ78_05135 [QIZ06182.1]
GT2
  HFZ78_06270 [QIZ06358.1]
  HFZ78_01900 [QIZ05648.1]
  HFZ78_01570 [QIZ05592.1]
  HFZ78_09915 [QIZ06973.1]
  HFZ78_10010 [QIZ06990.1]
  HFZ78_01715 [QIZ05618.1]
  HFZ78_31330 [QIZ10663.1]
  HFZ78_30840 [QIZ10577.1]
  HFZ78_31135 [QIZ10632.1]
  HFZ78_29800 [QIZ10387.1]
  HFZ78_21345 [QIZ08935.1]
  HFZ78_20355 [QIZ08765.1]
  HFZ78_20810 [QIZ08845.1]
  HFZ78_31270 [QIZ10655.1]
  HFZ78_29970 [QIZ10421.1]
  HFZ78_31090 [QIZ10623.1]
  HFZ78_31285 [QIZ10658.1]
  HFZ78_26525 [QIZ09807.1]
  HFZ78_31350 (fragment) [QIZ10666.1]
GT4
  HFZ78_01880 [QIZ05644.1]
  HFZ78_06310 [QIZ06365.1]
  HFZ78_01895 [QIZ05647.1]
  HFZ78_06260 [QIZ06357.1]
  HFZ78_01725 [QIZ05620.1]
  HFZ78_01910 [QIZ05650.1]
  HFZ78_06495 [QIZ06397.1]
  HFZ78_01890 [QIZ05646.1]
  HFZ78_06020 [QIZ06327.1]
  HFZ78_01730 [QIZ05621.1]
  HFZ78_06240 [QIZ06354.1]
  HFZ78_06285 [QIZ06361.1]
  HFZ78_06290 [QIZ06362.1]
  HFZ78_20805 [QIZ08844.1]
  HFZ78_25955 (BshA) [QIZ09702.1]
  HFZ78_29765 [QIZ10380.1]
  HFZ78_24360 [QIZ09431.1]
  HFZ78_29810 [QIZ10389.1]
  HFZ78_27055 [QIZ09904.1]
  HFZ78_25700 [QIZ09655.1]
  HFZ78_20835 [QIZ08849.1]
  HFZ78_31275 [QIZ10656.1]
GT5
  HFZ78_29050 (GlgA) [QIZ10277.1]
GT26
  HFZ78_31065 [QIZ10619.1]
GT28
  HFZ78_30855 [QIZ10580.1]
  HFZ78_12080 (MurG) [QIZ07362.1]
GT35
  HFZ78_29045 [QIZ10276.1]
GT51
  HFZ78_01110 [QIZ05519.1]
  HFZ78_02840 [QIZ05822.1]
  HFZ78_10130 [QIZ07013.1]
  HFZ78_25885 [QIZ09689.1]
  HFZ78_28650 [QIZ10200.1]
  HFZ78_15400 [QIZ07943.1]
GT84+GH189+GH94
  HFZ78_05085 [QIZ06177.1]
GT119
  HFZ78_30365 [QIZ10493.1]
  HFZ78_12075 (SpovE) [QIZ07361.1]
  HFZ78_11850 [QIZ07319.1]
GT121
  HFZ78_01875 [QIZ05643.1]
  HFZ78_29815 [QIZ10390.1]
GTnc
  HFZ78_01885 (fragment) [QIZ05645.1]
  HFZ78_04500 [QIZ06092.1]
PL8
  HFZ78_11075 [QIZ07186.1]
  HFZ78_11125 [QIZ07196.1]
PL8+CBM96
  HFZ78_11130 [QIZ07197.1]
PL12
  HFZ78_11140 (fragment) [QIZ10902.1]
CE4
  HFZ78_04565 (PdaB) [QIZ06105.1]
  HFZ78_08955 (PdaA) [QIZ06822.1]
  HFZ78_22415 [QIZ09122.1]
  HFZ78_12595 [QIZ07457.1]
  HFZ78_28830 [QIZ10233.1]
CE9
  HFZ78_09675 (NagA) [QIZ06930.1]
  HFZ78_11090 (NagA) [QIZ07189.1]
  HFZ78_29460 (NagA) [QIZ10327.1]
CE12
  HFZ78_14720 [QIZ10957.1]
CE14
  HFZ78_25960 (Bshb1) [QIZ09703.1]
CBM32+GH85
  HFZ78_01520 [QIZ05583.1]
CBM34+GH13+CBM20
  HFZ78_08100 [QIZ06675.1]
CBM35+CBM35
  HFZ78_14060 (fragment) [QIZ07718.1]
CBM38
  HFZ78_18105 (fragment) [QIZ08394.1]
CBM48+GH13
  HFZ78_29065 (GlgB) [QIZ10280.1]
CBM50
  HFZ78_08800 (SafA) [QIZ06796.1]
  HFZ78_05590 [QIZ06263.1]
  HFZ78_13340 [QIZ07593.1]
  HFZ78_24775 [QIZ09491.1]
  HFZ78_28010 (SpoviD) [QIZ10082.1]
  HFZ78_31170 [QIZ10638.1]
  HFZ78_26255 [QIZ11147.1]
  HFZ78_17615 [QIZ08316.1]
  HFZ78_26220 [QIZ11146.1]
  HFZ78_29365 [QIZ10310.1]
CBM50+CBM50
  HFZ78_01440 [QIZ05569.1]
  HFZ78_03190 [QIZ05883.1]
  HFZ78_20920 [QIZ08863.1]
  HFZ78_15180 [QIZ07902.1]
  HFZ78_21405 [QIZ08943.1]
CBM50+CBM50+CBM50
  HFZ78_21305 [QIZ08929.1]
CBM50+CBM50+CBM50+GH18
  HFZ78_00595 [QIZ05450.1]
CBM50+CBM50+GH18
  HFZ78_24425 [QIZ09441.1]
  HFZ78_22930 [QIZ09206.1]
CBM50+CE4
  HFZ78_14950 [QIZ07860.1]
CBM68+CBM48+GH13
  HFZ78_28760 (PulA) [QIZ10221.1]

Name of this entry: Priestia megaterium S2.